Organism: Zea mays
Source: MapMan bin assignment (MapMan store resource 537)

Genes assigned to this bin (15):
- LOC100383364 (uncharacterized LOC100383364)
- Zm00001d011553
- LOC103640187 (cation-transporting ATPase HMA5)
- LOC103647210 (cadmium/zinc-transporting ATPase HMA3)
- LOC100501149 (Copper-transporting ATPase RAN1)
- LOC100381708 (uncharacterized LOC100381708)
- LOC103626849 (copper-transporting ATPase HMA4)
- LOC103647209 (cadmium/zinc-transporting ATPase HMA3)
- LOC100191729 (Cadmium/zinc-transporting ATPase HMA2)
- LOC103646092 (copper-transporting ATPase HMA5)
- LOC100273554 (putative cadmium/zinc-transporting ATPase HMA1 chloroplastic)
- LOC103630496 (uncharacterized LOC103630496)
- LOC100274413 (Putative ATP dependent copper transporter)
- LOC100501494 (uncharacterized LOC100501494)
- Zm00001d027860

MapMan bin: Solute transport > primary active transport > P-type ATPase superfamily > P1 family > P1B-type heavy metal cation-transporting ATPase (HMA)
Identifier: 24.1.2.1.1
Parent bin: Solute transport > primary active transport > P-type ATPase superfamily > P1 family
